Regulon: PSME_00036811 targets (part 1 of 2)
Species: Pseudotsuga menziesii
Database: PlantRegMap
Method: promoter scan with the factor's binding motif, no further support

Genes with the motif in their promoter (2529):
PSME_00000060, PSME_00000081, PSME_00000097, PSME_00000108, PSME_00000114, PSME_00000149, PSME_00000158, PSME_00000159, PSME_00000196, PSME_00000215, PSME_00000242, PSME_00000335, PSME_00000365, PSME_00000374, PSME_00000376, PSME_00000380, PSME_00000395, PSME_00000400, PSME_00000412, PSME_00000432, PSME_00000449, PSME_00000461, PSME_00000474, PSME_00000509, PSME_00000534,
PSME_00000559, PSME_00000603, PSME_00000610, PSME_00000616, PSME_00000654, PSME_00000739, PSME_00000744, PSME_00000745, PSME_00000752, PSME_00000785, PSME_00000876, PSME_00000923, PSME_00000960, PSME_00000981, PSME_00001067, PSME_00001084, PSME_00001089, PSME_00001093, PSME_00001131, PSME_00001146, PSME_00001174, PSME_00001199, PSME_00001201, PSME_00001208, PSME_00001213,
PSME_00001222, PSME_00001227, PSME_00001251, PSME_00001308, PSME_00001323, PSME_00001325, PSME_00001347, PSME_00001429, PSME_00001438, PSME_00001442, PSME_00001447, PSME_00001487, PSME_00001531, PSME_00001556, PSME_00001571, PSME_00001606, PSME_00001616, PSME_00001633, PSME_00001636, PSME_00001657, PSME_00001677, PSME_00001694, PSME_00001705, PSME_00001727, PSME_00001771,
PSME_00001808, PSME_00001826, PSME_00001836, PSME_00001863, PSME_00001866, PSME_00001877, PSME_00001879, PSME_00001909, PSME_00001913, PSME_00001929, PSME_00001930, PSME_00001941, PSME_00002039, PSME_00002059, PSME_00002099, PSME_00002104, PSME_00002111, PSME_00002151, PSME_00002152, PSME_00002154, PSME_00002163, PSME_00002167, PSME_00002175, PSME_00002184, PSME_00002196,
PSME_00002202, PSME_00002229, PSME_00002237, PSME_00002238, PSME_00002240, PSME_00002265, PSME_00002272, PSME_00002287, PSME_00002288, PSME_00002291, PSME_00002306, PSME_00002312, PSME_00002315, PSME_00002330, PSME_00002332, PSME_00002333, PSME_00002334, PSME_00002349, PSME_00002356, PSME_00002373, PSME_00002382, PSME_00002383, PSME_00002395, PSME_00002403, PSME_00002411,
PSME_00002440, PSME_00002484, PSME_00002489, PSME_00002557, PSME_00002601, PSME_00002623, PSME_00002625, PSME_00002649, PSME_00002650, PSME_00002693, PSME_00002698, PSME_00002699, PSME_00002731, PSME_00002765, PSME_00002766, PSME_00002817, PSME_00002822, PSME_00002879, PSME_00002892, PSME_00002976, PSME_00003006, PSME_00003054, PSME_00003057, PSME_00003066, PSME_00003070,
PSME_00003085, PSME_00003118, PSME_00003150, PSME_00003205, PSME_00003209, PSME_00003250, PSME_00003252, PSME_00003256, PSME_00003263, PSME_00003274, PSME_00003308, PSME_00003319, PSME_00003381, PSME_00003422, PSME_00003423, PSME_00003425, PSME_00003429, PSME_00003431, PSME_00003437, PSME_00003457, PSME_00003465, PSME_00003585, PSME_00003590, PSME_00003608, PSME_00003626,
PSME_00003637, PSME_00003643, PSME_00003650, PSME_00003655, PSME_00003660, PSME_00003668, PSME_00003675, PSME_00003678, PSME_00003695, PSME_00003701, PSME_00003705, PSME_00003716, PSME_00003728, PSME_00003734, PSME_00003743, PSME_00003782, PSME_00003832, PSME_00003842, PSME_00003887, PSME_00003920, PSME_00003939, PSME_00003956, PSME_00003972, PSME_00003987, PSME_00004001,
PSME_00004007, PSME_00004080, PSME_00004095, PSME_00004153, PSME_00004155, PSME_00004172, PSME_00004183, PSME_00004249, PSME_00004251, PSME_00004322, PSME_00004348, PSME_00004375, PSME_00004437, PSME_00004438, PSME_00004455, PSME_00004484, PSME_00004534, PSME_00004542, PSME_00004611, PSME_00004641, PSME_00004643, PSME_00004649, PSME_00004673, PSME_00004682, PSME_00004714,
PSME_00004732, PSME_00004741, PSME_00004805, PSME_00004811, PSME_00004817, PSME_00004832, PSME_00004848, PSME_00004869, PSME_00004876, PSME_00004877, PSME_00004878, PSME_00004883, PSME_00004899, PSME_00004904, PSME_00004920, PSME_00004951, PSME_00004974, PSME_00005005, PSME_00005006, PSME_00005016, PSME_00005023, PSME_00005052, PSME_00005108, PSME_00005117, PSME_00005124,
PSME_00005129, PSME_00005137, PSME_00005145, PSME_00005203, PSME_00005218, PSME_00005221, PSME_00005240, PSME_00005260, PSME_00005279, PSME_00005323, PSME_00005330, PSME_00005349, PSME_00005352, PSME_00005374, PSME_00005381, PSME_00005389, PSME_00005447, PSME_00005478, PSME_00005509, PSME_00005523, PSME_00005537, PSME_00005538, PSME_00005539, PSME_00005544, PSME_00005560,
PSME_00005561, PSME_00005617, PSME_00005622, PSME_00005649, PSME_00005702, PSME_00005719, PSME_00005720, PSME_00005730, PSME_00005732, PSME_00005768, PSME_00005797, PSME_00005803, PSME_00005821, PSME_00005853, PSME_00005952, PSME_00006024, PSME_00006059, PSME_00006077, PSME_00006078, PSME_00006137, PSME_00006140, PSME_00006163, PSME_00006172, PSME_00006262, PSME_00006283,
PSME_00006287, PSME_00006297, PSME_00006320, PSME_00006321, PSME_00006331, PSME_00006341, PSME_00006349, PSME_00006381, PSME_00006387, PSME_00006412, PSME_00006514, PSME_00006540, PSME_00006542, PSME_00006566, PSME_00006652, PSME_00006663, PSME_00006732, PSME_00006734, PSME_00006737, PSME_00006755, PSME_00006839, PSME_00006850, PSME_00006887, PSME_00006905, PSME_00006915,
PSME_00006917, PSME_00006918, PSME_00006926, PSME_00006933, PSME_00006939, PSME_00006943, PSME_00007021, PSME_00007060, PSME_00007072, PSME_00007074, PSME_00007097, PSME_00007119, PSME_00007174, PSME_00007185, PSME_00007186, PSME_00007187, PSME_00007253, PSME_00007285, PSME_00007287, PSME_00007328, PSME_00007369, PSME_00007381, PSME_00007402, PSME_00007403, PSME_00007413,
PSME_00007426, PSME_00007456, PSME_00007488, PSME_00007503, PSME_00007511, PSME_00007513, PSME_00007538, PSME_00007597, PSME_00007599, PSME_00007603, PSME_00007620, PSME_00007627, PSME_00007652, PSME_00007655, PSME_00007656, PSME_00007784, PSME_00007805, PSME_00007821, PSME_00007836, PSME_00007846, PSME_00007847, PSME_00007908, PSME_00007968, PSME_00007985, PSME_00008013,
PSME_00008019, PSME_00008048, PSME_00008049, PSME_00008125, PSME_00008135, PSME_00008137, PSME_00008148, PSME_00008149, PSME_00008166, PSME_00008177, PSME_00008185, PSME_00008200, PSME_00008203, PSME_00008208, PSME_00008214, PSME_00008215, PSME_00008225, PSME_00008281, PSME_00008298, PSME_00008351, PSME_00008370, PSME_00008406, PSME_00008426, PSME_00008432, PSME_00008433,
PSME_00008445, PSME_00008457, PSME_00008468, PSME_00008470, PSME_00008474, PSME_00008487, PSME_00008488, PSME_00008509, PSME_00008510, PSME_00008511, PSME_00008547, PSME_00008549, PSME_00008575, PSME_00008579, PSME_00008582, PSME_00008583, PSME_00008585, PSME_00008587, PSME_00008588, PSME_00008606, PSME_00008610, PSME_00008636, PSME_00008637, PSME_00008662, PSME_00008694,
PSME_00008698, PSME_00008703, PSME_00008706, PSME_00008716, PSME_00008774, PSME_00008778, PSME_00008793, PSME_00008796, PSME_00008859, PSME_00008877, PSME_00008900, PSME_00008915, PSME_00008917, PSME_00008928, PSME_00008971, PSME_00008973, PSME_00009028, PSME_00009060, PSME_00009068, PSME_00009193, PSME_00009209, PSME_00009232, PSME_00009282, PSME_00009326, PSME_00009363,
PSME_00009377, PSME_00009405, PSME_00009430, PSME_00009436, PSME_00009482, PSME_00009522, PSME_00009560, PSME_00009567, PSME_00009633, PSME_00009690, PSME_00009691, PSME_00009692, PSME_00009700, PSME_00009718, PSME_00009730, PSME_00009758, PSME_00009818, PSME_00009822, PSME_00009825, PSME_00009846, PSME_00009901, PSME_00009912, PSME_00009917, PSME_00009921, PSME_00009935,
PSME_00009949, PSME_00009955, PSME_00009962, PSME_00009965, PSME_00009972, PSME_00009973, PSME_00009997, PSME_00010020, PSME_00010037, PSME_00010074, PSME_00010087, PSME_00010101, PSME_00010148, PSME_00010153, PSME_00010192, PSME_00010201, PSME_00010254, PSME_00010255, PSME_00010274, PSME_00010295, PSME_00010340, PSME_00010378, PSME_00010389, PSME_00010422, PSME_00010433,
PSME_00010434, PSME_00010463, PSME_00010491, PSME_00010514, PSME_00010516, PSME_00010525, PSME_00010533, PSME_00010590, PSME_00010599, PSME_00010606, PSME_00010616, PSME_00010621, PSME_00010649, PSME_00010725, PSME_00010733, PSME_00010739, PSME_00010795, PSME_00010806, PSME_00010813, PSME_00010858, PSME_00010897, PSME_00010899, PSME_00010975, PSME_00010998, PSME_00011013,
PSME_00011037, PSME_00011038, PSME_00011039, PSME_00011057, PSME_00011059, PSME_00011082, PSME_00011085, PSME_00011101, PSME_00011158, PSME_00011164, PSME_00011198, PSME_00011211, PSME_00011243, PSME_00011245, PSME_00011250, PSME_00011256, PSME_00011267, PSME_00011285, PSME_00011289, PSME_00011293, PSME_00011325, PSME_00011326, PSME_00011371, PSME_00011409, PSME_00011430,
PSME_00011432, PSME_00011448, PSME_00011482, PSME_00011483, PSME_00011493, PSME_00011508, PSME_00011513, PSME_00011519, PSME_00011522, PSME_00011550, PSME_00011623, PSME_00011624, PSME_00011658, PSME_00011659, PSME_00011686, PSME_00011719, PSME_00011741, PSME_00011801, PSME_00011810, PSME_00011815, PSME_00011826, PSME_00011889, PSME_00011914, PSME_00011946, PSME_00011951,
PSME_00012122, PSME_00012125, PSME_00012155, PSME_00012180, PSME_00012227, PSME_00012239, PSME_00012248, PSME_00012257, PSME_00012273, PSME_00012294, PSME_00012299, PSME_00012335, PSME_00012346, PSME_00012350, PSME_00012365, PSME_00012372, PSME_00012387, PSME_00012447, PSME_00012475, PSME_00012481, PSME_00012533, PSME_00012563, PSME_00012654, PSME_00012659, PSME_00012711,
PSME_00012718, PSME_00012720, PSME_00012733, PSME_00012746, PSME_00012758, PSME_00012759, PSME_00012788, PSME_00012810, PSME_00012823, PSME_00012839, PSME_00012852, PSME_00012877, PSME_00012882, PSME_00012916, PSME_00012933, PSME_00012936, PSME_00012937, PSME_00012985, PSME_00013011, PSME_00013032, PSME_00013060, PSME_00013063, PSME_00013072, PSME_00013081, PSME_00013110,
PSME_00013128, PSME_00013152, PSME_00013191, PSME_00013216, PSME_00013217, PSME_00013254, PSME_00013270, PSME_00013312, PSME_00013337, PSME_00013338, PSME_00013409, PSME_00013410, PSME_00013440, PSME_00013442, PSME_00013471, PSME_00013527, PSME_00013550, PSME_00013562, PSME_00013631, PSME_00013646, PSME_00013685, PSME_00013689, PSME_00013701, PSME_00013707, PSME_00013719,
PSME_00013749, PSME_00013759, PSME_00013777, PSME_00013782, PSME_00013792, PSME_00013794, PSME_00013856, PSME_00013894, PSME_00013902, PSME_00013922, PSME_00013925, PSME_00013941, PSME_00013944, PSME_00013952, PSME_00014014, PSME_00014045, PSME_00014109, PSME_00014155, PSME_00014179, PSME_00014188, PSME_00014222, PSME_00014225, PSME_00014226, PSME_00014232, PSME_00014233,
PSME_00014295, PSME_00014299, PSME_00014377, PSME_00014400, PSME_00014419, PSME_00014434, PSME_00014451, PSME_00014501, PSME_00014509, PSME_00014511, PSME_00014529, PSME_00014560, PSME_00014561, PSME_00014587, PSME_00014659, PSME_00014700, PSME_00014704, PSME_00014742, PSME_00014748, PSME_00014751, PSME_00014753, PSME_00014799, PSME_00014881, PSME_00014885, PSME_00014908,
PSME_00014943, PSME_00014960, PSME_00014969, PSME_00014979, PSME_00015016, PSME_00015083, PSME_00015095, PSME_00015103, PSME_00015150, PSME_00015151, PSME_00015181, PSME_00015193, PSME_00015259, PSME_00015263, PSME_00015288, PSME_00015333, PSME_00015337, PSME_00015340, PSME_00015350, PSME_00015379, PSME_00015425, PSME_00015477, PSME_00015484, PSME_00015503, PSME_00015569,
PSME_00015573, PSME_00015619, PSME_00015665, PSME_00015716, PSME_00015723, PSME_00015798, PSME_00015830, PSME_00015839, PSME_00015879, PSME_00015961, PSME_00015981, PSME_00015987, PSME_00016068, PSME_00016073, PSME_00016074, PSME_00016099, PSME_00016115, PSME_00016132, PSME_00016165, PSME_00016192, PSME_00016193, PSME_00016217, PSME_00016220, PSME_00016249, PSME_00016252,
PSME_00016350, PSME_00016351, PSME_00016369, PSME_00016382, PSME_00016390, PSME_00016441, PSME_00016443, PSME_00016445, PSME_00016521, PSME_00016537, PSME_00016547, PSME_00016579, PSME_00016582, PSME_00016583, PSME_00016584, PSME_00016599, PSME_00016601, PSME_00016602, PSME_00016607, PSME_00016651, PSME_00016658, PSME_00016673, PSME_00016675, PSME_00016676, PSME_00016692,
PSME_00016694, PSME_00016721, PSME_00016797, PSME_00016833, PSME_00016859, PSME_00016882, PSME_00016892, PSME_00016894, PSME_00016968, PSME_00016970, PSME_00016978, PSME_00016998, PSME_00017035, PSME_00017042, PSME_00017116, PSME_00017149, PSME_00017167, PSME_00017170, PSME_00017208, PSME_00017219, PSME_00017231, PSME_00017261, PSME_00017297, PSME_00017307, PSME_00017364,
PSME_00017376, PSME_00017377, PSME_00017446, PSME_00017519, PSME_00017561, PSME_00017599, PSME_00017618, PSME_00017629, PSME_00017636, PSME_00017654, PSME_00017670, PSME_00017671, PSME_00017687, PSME_00017706, PSME_00017762, PSME_00017792, PSME_00017793, PSME_00017796, PSME_00017837, PSME_00017844, PSME_00017867, PSME_00017951, PSME_00017963, PSME_00017980, PSME_00018051,
PSME_00018095, PSME_00018104, PSME_00018130, PSME_00018159, PSME_00018184, PSME_00018207, PSME_00018236, PSME_00018238, PSME_00018245, PSME_00018264, PSME_00018283, PSME_00018318, PSME_00018337, PSME_00018339, PSME_00018396, PSME_00018428, PSME_00018444, PSME_00018469, PSME_00018486, PSME_00018490, PSME_00018512, PSME_00018513, PSME_00018531, PSME_00018566, PSME_00018588,
PSME_00018643, PSME_00018678, PSME_00018700, PSME_00018722, PSME_00018753, PSME_00018776, PSME_00018811, PSME_00018815, PSME_00018838, PSME_00018840, PSME_00018841, PSME_00018874, PSME_00018879, PSME_00018892, PSME_00018895, PSME_00018903, PSME_00018916, PSME_00018931, PSME_00018947, PSME_00018987, PSME_00019061, PSME_00019065, PSME_00019068, PSME_00019117, PSME_00019141,
PSME_00019144, PSME_00019153, PSME_00019168, PSME_00019182, PSME_00019196, PSME_00019205, PSME_00019221, PSME_00019224, PSME_00019247, PSME_00019260, PSME_00019270, PSME_00019274, PSME_00019295, PSME_00019298, PSME_00019312, PSME_00019320, PSME_00019330, PSME_00019339, PSME_00019341, PSME_00019347, PSME_00019352, PSME_00019356, PSME_00019418, PSME_00019427, PSME_00019435,
PSME_00019439, PSME_00019446, PSME_00019489, PSME_00019499, PSME_00019539, PSME_00019615, PSME_00019697, PSME_00019699, PSME_00019746, PSME_00019774, PSME_00019776, PSME_00019785, PSME_00019824, PSME_00019883, PSME_00019886, PSME_00019893, PSME_00019895, PSME_00019929, PSME_00019941, PSME_00019958, PSME_00019967, PSME_00020003, PSME_00020022, PSME_00020043, PSME_00020082,
PSME_00020120, PSME_00020129, PSME_00020132, PSME_00020136, PSME_00020163, PSME_00020172, PSME_00020189, PSME_00020201, PSME_00020219, PSME_00020322, PSME_00020345, PSME_00020353, PSME_00020389, PSME_00020394, PSME_00020395, PSME_00020407, PSME_00020431, PSME_00020438, PSME_00020482, PSME_00020530, PSME_00020565, PSME_00020573, PSME_00020611, PSME_00020676, PSME_00020720,
PSME_00020745, PSME_00020747, PSME_00020770, PSME_00020773, PSME_00020796, PSME_00020801, PSME_00020831, PSME_00020844, PSME_00020905, PSME_00020949, PSME_00020952, PSME_00020983, PSME_00021003, PSME_00021044, PSME_00021109, PSME_00021199, PSME_00021203, PSME_00021288, PSME_00021290, PSME_00021295, PSME_00021308, PSME_00021333, PSME_00021383, PSME_00021404, PSME_00021424,
PSME_00021434, PSME_00021440, PSME_00021472, PSME_00021474, PSME_00021508, PSME_00021510, PSME_00021515, PSME_00021578, PSME_00021608, PSME_00021711, PSME_00021714, PSME_00021747, PSME_00021759, PSME_00021781, PSME_00021818, PSME_00021819, PSME_00021904, PSME_00021925, PSME_00021927, PSME_00021931, PSME_00021946, PSME_00021960, PSME_00021963, PSME_00021989, PSME_00022020,
PSME_00022150, PSME_00022156, PSME_00022170, PSME_00022171, PSME_00022177, PSME_00022205, PSME_00022222, PSME_00022234, PSME_00022251, PSME_00022289, PSME_00022309, PSME_00022335, PSME_00022341, PSME_00022345, PSME_00022414, PSME_00022441, PSME_00022522, PSME_00022543, PSME_00022577, PSME_00022618, PSME_00022624, PSME_00022713, PSME_00022720, PSME_00022730, PSME_00022793,
PSME_00022798, PSME_00022808, PSME_00022813, PSME_00022827, PSME_00022838, PSME_00022863, PSME_00022892, PSME_00022925, PSME_00022957, PSME_00022971, PSME_00022983, PSME_00022985, PSME_00023021, PSME_00023041, PSME_00023076, PSME_00023139, PSME_00023154, PSME_00023166, PSME_00023298, PSME_00023357, PSME_00023436, PSME_00023442, PSME_00023482, PSME_00023500, PSME_00023527,
PSME_00023560, PSME_00023571, PSME_00023595, PSME_00023599, PSME_00023600, PSME_00023610, PSME_00023624, PSME_00023630, PSME_00023649, PSME_00023698, PSME_00023700, PSME_00023703, PSME_00023714, PSME_00023755, PSME_00023763, PSME_00023796, PSME_00023836, PSME_00023841, PSME_00023904, PSME_00023907, PSME_00023936, PSME_00023948, PSME_00023964, PSME_00023975, PSME_00023993,
PSME_00024006, PSME_00024007, PSME_00024050, PSME_00024080, PSME_00024158, PSME_00024164, PSME_00024196, PSME_00024205, PSME_00024246, PSME_00024252, PSME_00024263, PSME_00024320, PSME_00024322, PSME_00024348, PSME_00024352, PSME_00024369, PSME_00024380, PSME_00024382, PSME_00024420, PSME_00024539, PSME_00024577, PSME_00024602, PSME_00024617, PSME_00024642, PSME_00024747,
PSME_00024779, PSME_00024797, PSME_00024828, PSME_00024847, PSME_00024881, PSME_00024906, PSME_00024925, PSME_00024984, PSME_00025028, PSME_00025059, PSME_00025079, PSME_00025093, PSME_00025101, PSME_00025151, PSME_00025165, PSME_00025185, PSME_00025200, PSME_00025235, PSME_00025236, PSME_00025252, PSME_00025294, PSME_00025334, PSME_00025347, PSME_00025366, PSME_00025386,
PSME_00025455, PSME_00025489, PSME_00025497, PSME_00025503, PSME_00025514, PSME_00025515, PSME_00025542, PSME_00025595, PSME_00025626, PSME_00025643, PSME_00025670, PSME_00025685, PSME_00025703, PSME_00025712, PSME_00025741, PSME_00025749, PSME_00025751, PSME_00025814, PSME_00025817, PSME_00025825, PSME_00025827, PSME_00025843, PSME_00025858, PSME_00025893, PSME_00025896,
PSME_00026072, PSME_00026149, PSME_00026224, PSME_00026231, PSME_00026237, PSME_00026238, PSME_00026241, PSME_00026242, PSME_00026257, PSME_00026391, PSME_00026408, PSME_00026434, PSME_00026442, PSME_00026519, PSME_00026525, PSME_00026579, PSME_00026597, PSME_00026651, PSME_00026662, PSME_00026685, PSME_00026691, PSME_00026735, PSME_00026747, PSME_00026831, PSME_00026842,
PSME_00026848, PSME_00026865, PSME_00026892, PSME_00026893, PSME_00026894, PSME_00026918, PSME_00026926, PSME_00026953, PSME_00026978, PSME_00027022, PSME_00027058, PSME_00027059, PSME_00027066, PSME_00027087, PSME_00027099, PSME_00027105, PSME_00027109, PSME_00027169, PSME_00027266, PSME_00027323, PSME_00027342, PSME_00027363, PSME_00027377, PSME_00027379, PSME_00027400,
PSME_00027427, PSME_00027432, PSME_00027438, PSME_00027445, PSME_00027585, PSME_00027609, PSME_00027611, PSME_00027655, PSME_00027681, PSME_00027720, PSME_00027748, PSME_00027764, PSME_00027775, PSME_00027820, PSME_00027826, PSME_00027853, PSME_00027941, PSME_00027955, PSME_00027975, PSME_00028005, PSME_00028018, PSME_00028030, PSME_00028041, PSME_00028050, PSME_00028077,
PSME_00028097, PSME_00028152, PSME_00028158, PSME_00028161, PSME_00028206, PSME_00028211, PSME_00028260, PSME_00028304, PSME_00028344, PSME_00028373, PSME_00028414, PSME_00028467, PSME_00028488, PSME_00028511, PSME_00028531, PSME_00028536, PSME_00028559, PSME_00028593, PSME_00028611, PSME_00028633, PSME_00028647, PSME_00028659, PSME_00028697, PSME_00028715, PSME_00028747,
PSME_00028782, PSME_00028821, PSME_00028848, PSME_00028886, PSME_00028891, PSME_00028895, PSME_00028896, PSME_00028925, PSME_00028942, PSME_00028944, PSME_00028956, PSME_00028960, PSME_00028990, PSME_00029018, PSME_00029042, PSME_00029140, PSME_00029161, PSME_00029210, PSME_00029211, PSME_00029212, PSME_00029244, PSME_00029252, PSME_00029276, PSME_00029283, PSME_00029292
